A KEGG organism pathway
Organism: Phocoena phocoena (harbor porpoise) (Eukaryotes > Animals > Mammals > Artiodactyla)
Genes are placed on KEGG's reference pathway by orthology. The organism may not use every step.
Only part of this genome's gene assignments is listed here.

Interactions and regulation (reference wiring, genes placed by orthology)
* SP1 binds ZBTB17.
* CEBPA induces expression of PER2.
* LYL1 binds TCF3.
* SPI1 induces expression of CD14 and ITGAM.
* RXRA/RXRB/RXRG binds PPARG.
* SIN3A binds NCOR1.
* NFKBIZ binds NFKB1/RELA.

Genes
* HPGD (136124158): 15-hydroxyprostaglandin dehydrogenase (NAD) [K00069; EC 1.1.1.141]
* FUT8 (136117972): glycoprotein 6-alpha-L-fucosyltransferase [K00717; EC 2.4.1.68]
* 136121329: leukocyte elastase [K01327; EC 3.4.21.37]
* PLAT (136141693): tissue plasminogen activator [K01343; EC 3.4.21.68]
* PLAU (136136656): urokinase plasminogen activator [K01348; EC 3.4.21.73]
* 136118056: granzyme B [K01353; EC 3.4.21.79]
* 136126820: matrix metalloproteinase-3 (stromelysin 1, progelatinase) [K01394; EC 3.4.24.17]
* WNT16 (136128432): wingless-type MMTV integration site family, member 16 [K01558]
* BAX (136140446): apoptosis regulator BAX [K02159]
* BCL2A1 (136119036): hematopoietic Bcl-2-related protein A1 [K02162]
* CDK9 (136124320): cyclin-dependent kinase 9 [K02211; EC 2.7.11.22, 2.7.11.23]
* NFKB1 (136123425): nuclear factor NF-kappa-B p105 subunit [K02580]
* NGFR (136138681): (RefSeq) tumor necrosis factor receptor superfamily member 16 [K02583]
* PER2 (136125687): period circadian protein 2 [K02633]
* CD40 (136134940): (RefSeq) tumor necrosis factor receptor superfamily member 5 [K03160]
* TRAF1 (136124684): TNF receptor-associated factor 1 [K03172]
* NTRK1 (136127134): neurotrophic tyrosine kinase receptor type 1 [K03176; EC 2.7.10.1]
* ETV7 (136129617): ETS translocation variant 6/7 [K03211]
* ETV6 (136130640): ETS translocation variant 6/7 [K03211]
* POLK (136119975): DNA polymerase kappa [K03511; EC 2.7.7.7]
* PDGFA (136134750): (RefSeq) platelet-derived growth factor subunit A isoform X1 [K04359]
* 136120394: ETS domain-containing protein Elk-4 [K04376]
* ELK4 (136128254): ETS domain-containing protein Elk-4 [K04376]
* MYC (136136833): Myc proto-oncogene protein [K04377]
* IL1R2 (136134048): (RefSeq) interleukin-1 receptor type 2 [K04387]
* TGFBR2 (136128821): TGF-beta receptor type-2 [K04388; EC 2.7.11.30]
* CD14 (136119893): monocyte differentiation antigen CD14 [K04391]
* GADD45B (136120753): growth arrest and DNA-damage-inducible protein [K04402]
* GADD45G (136124296): growth arrest and DNA-damage-inducible protein [K04402]
* GADD45A (136125935): growth arrest and DNA-damage-inducible protein [K04402]
* TP53 (136138321): tumor protein p53 [K04451]
* DDIT3 (136131535): DNA damage-inducible transcript 3 [K04452]
* MAX (136118600): Max protein [K04453]
* MEF2C (136120557): MADS-box transcription enhancer factor 2C [K04454]
* BCL2L1 (136134391): Bcl-2-like 1 (apoptosis regulator Bcl-X) [K04570]
* NCOR1 (136138460): nuclear receptor co-repressor 1 [K04650]
* SMAD1 (136123880): mothers against decapentaplegic homolog 1 [K04676]
* SP1 (136130595): transcription factor Sp1 [K04684]
* ATM (136126858): serine-protein kinase ATM [K04728; EC 2.7.11.1]
* RELA (136127446): transcription factor p65 [K04735]
* IL3 (136120242): (RefSeq) interleukin-3 [K04736]
* IL2RB (136131546): (RefSeq) interleukin-2 receptor subunit beta [K05069]
* IGF1R (136118169): insulin-like growth factor 1 receptor [K05087; EC 2.7.10.1]
* CSF1R (136121674): macrophage colony-stimulating factor 1 receptor [K05090; EC 2.7.10.1]
* FLT3 (136137875): fms-related tyrosine kinase 3 [K05092; EC 2.7.10.1]
* FLT1 (136137781): FMS-like tyrosine kinase 1 [K05096; EC 2.7.10.1]
* MET (136128057): proto-oncogene tyrosine-protein kinase Met [K05099; EC 2.7.10.1]
* GRIA3 (136142441): glutamate receptor 3 [K05199]
* IL6 (136128097): (RefSeq) interleukin-6 isoform X1 [K05405]
* CD86 (136122203): CD86 antigen [K05413]
* CSF2 (136120053): (RefSeq) granulocyte-macrophage colony-stimulating factor [K05427]
* IGF1 (136130428): (RefSeq) insulin-like growth factor I isoform X1 [K05459]
* PTK2 (136137121): focal adhesion kinase 1 [K05725; EC 2.7.10.2]
* PTCRA (136129412): pre T-cell antigen receptor alpha [K06056]
* HDAC2 (136131750): histone deacetylase 1/2 [K06067; EC 3.5.1.98]
* HDAC1 (136132039): histone deacetylase 1/2 [K06067; EC 3.5.1.98]
* ITGAM (136135272): integrin alpha M [K06461]
* PROM1 (136123224): prominin 1 [K06532]
* ITGB7 (136130869): integrin beta 7 [K06590]
* CDKN2C (136133040): cyclin-dependent kinase inhibitor 2C [K06622]
* CDKN1B (136130703): cyclin-dependent kinase inhibitor 1B [K06624]
* CDKN1A (136129401): cyclin-dependent kinase inhibitor 1A [K06625]
* CCNA2 (136123378): cyclin-A [K06627]
* CCNA1 (136137625): cyclin-A [K06627]
* MDM2 (136130714): E3 ubiquitin-protein ligase Mdm2 [K06643; EC 2.3.2.27]
* 136143288: immunoglobulin heavy chain [K06856]
* FOXO1 (136137478): forkhead box protein O1 [K07201]
* HHEX (136136314): homeobox protein HEX [K08024]
* RUNX1 (136122215): runt-related transcription factor 1 [K08367]
* RXRA (136124977): retinoid X receptor alpha [K08524]
* RXRB (136130014): retinoid X receptor beta [K08525]
* RXRG (136135707): retinoid X receptor gamma [K08526]
* RARA (136138937): retinoic acid receptor alpha [K08527]
* PPARG (136130061): peroxisome proliferator-activated receptor gamma [K08530]
* NR4A3 (136124258): nuclear receptor subfamily 4 group A member 3 [K08559]
* CDK14 (136128564): cyclin-dependent kinase 14 [K08821; EC 2.7.11.22]
* BMP2K (136123961): BMP2 inducible kinase [K08854; EC 2.7.11.1]
* MAF (136140813): transcription factor Maf [K09035]
* ATF1 (136131000): activating transcription factor 1 [K09053]
* CEBPA (136140540): CCAAT/enhancer binding protein (C/EBP), alpha [K09055]
* TCF3 (136119855): transcription factor E2-alpha [K09063]
* TFE3 (136143109): transcription factor E3 [K09105]
* MYCN (136134066): N-myc proto-oncogene protein [K09109]
* KMT2A (136127422): [histone H3]-lysine4 N-trimethyltransferase MLL1 [K09186; EC 2.1.1.354]
* WT1 (136126310): Wilms tumor protein 1 [K09234]
* REL (136133921): c-Rel proto-oncogene protein [K09254]
* RUNX2 (136130033): runt-related transcription factor 2 [K09278]
* HMGA2 (136131006): high mobility group AT-hook protein 2 [K09283]
* PAX8 (136134171): paired box protein 8 [K09293]
* ZEB1 (136117891): zinc finger homeobox protein 1 [K09299]
* TLX1 (136136384): T-cell leukemia homeobox protein 1 [K09340]
* PBX1 (136120842): pre-B-cell leukemia transcription factor 1 [K09355]
* PAX7 (136121073): paired box protein 3/7 [K09381]
* PAX3 (136125518): paired box protein 3/7 [K09381]
* PAX5 (136124063): paired box protein 5 [K09383]
* ETV1 (136127787): ets translocation variant 1 [K09431]
* ERG (136121911): transcriptional regulator ERG [K09435]
* FLI1 (136126471): friend leukemia integration 1 transcription factor [K09436]
* FEV (136125945): ETS oncogene family protein FEV [K09437]
* SPI1 (136126747): transcription factor PU.1 [K09438]
* MITF (136129440): microphthalmia-associated transcription factor [K09455]
* TMPRSS2 (136122290): transmembrane protease serine 2 [K09633; EC 3.4.21.122]
* CXCL8 (136123330): (RefSeq) interleukin-8 [K10030]
* CEBPB (136134909): CCAAT/enhancer binding protein (C/EBP), beta [K10048]
* CEBPE (136118983): CCAAT/enhancer binding protein (C/EBP), epsilon [K10051]
* RUNX1T1 (136137219): CBFA2/RNUX1 translocation partner 1 [K10053]
* PML (136119364): E3 SUMO-protein ligase PML [K10054; EC 2.3.2.-]
* ZBTB16 (136126496): zinc finger and BTB domain-containing protein 16 [K10055]
* JUP (136138943): junction plakoglobin [K10056]
* IGFBP3 (136128470): insulin-like growth factor-binding protein 3 [K10138]
* DDB2 (136126826): DNA damage-binding protein 2 [K10140]
* CCND2 (136130547): G1/S-specific cyclin-D2 [K10151]
* ZBTB17 (136121864): zinc finger and BTB domain-containing protein 17 [K10500]
* MPO (136138812): myeloperoxidase [K10789; EC 1.11.2.2]
* H3-4 (136120677): LOW QUALITY PROTEIN: histone H3.1t [K11253]
* 136121926: histone H3 [K11253]
* H3C10 (136129062): histone H3.1 [K11253]
* NSD2 (136123960): [histone H3]-lysine36 N-dimethyltransferase NSD2 [K11424; EC 2.1.1.357]
* DOT1L (136120877): [histone H3]-lysine79 N-trimethyltransferase [K11427; EC 2.1.1.360]
* KDM6A (136142842): lysine-specific demethylase 6A [K11447; EC 1.14.11.68]
* JMJD1C (136135926): jumonji domain-containing protein 1C [K11449; EC 1.14.11.-]
* BMI1 (136119080): polycomb group RING finger protein 4 [K11459]
* SIN3A (136117964): paired amphipathic helix protein Sin3a [K11644]
* DDX5 (136138673): ATP-dependent RNA helicase DDX5/DBP2 [K12823; EC 5.6.2.7]
* FUS (136135080): RNA-binding protein FUS [K13098]
* PRCC (136130777): proline-rich protein PRCC [K13105]
* BAK1 (136129473): Bcl-2 homologous antagonist/killer [K14021]
* NFKBIZ (136122300): NF-kappa-B inhibitor zeta [K14242]
* TAF15 (136138628): transcription initiation factor TFIID subunit 15 [K14651]
* MEN1 (136127646): menin [K14970]
* MLLT1 (136120435): YEATS domain-containing protein 1/3 [K15187]
* MLLT3 (136124327): YEATS domain-containing protein 1/3 [K15187]
* CCNT2 (136125705): cyclin T [K15188]
* CCNT1 (136130607): cyclin T [K15188]
* SLC45A3 (136137775): solute carrier family 45, member 3 [K15379]
* ARNT2 (136119026): aryl hydrocarbon receptor nuclear translocator 2 [K15589]
* ETV4 (136138492): ets translocation variant 4 [K15592]
* ETV5 (136122947): ets translocation variant 5 [K15593]
* LYL1 (136121452): protein lyl-1 [K15604]
* KLF3 (136123449): krueppel-like factor 3 [K15605]
* TLX3 (136121209): T-cell leukemia homeobox protein 3 [K15607]
* PBX3 (136124154): pre-B-cell leukemia transcription factor 3 [K15610]
* LMO2 (136126670): rhombotin-2 [K15612]
* MEIS1 (136134244): homeobox protein Meis1 [K15613]
* SIX1 (136118180): homeobox protein SIX1 [K15614]
* SIX4 (136118315): homeobox protein SIX4 [K15615]
* EYA1 (136137105): eyes absent homolog 1 [K15616; EC 3.1.3.48]
* LDB1 (136136151): LIM domain-binding protein 1 [K15617]
* BCL6 (136122257): B-cell lymphoma 6 protein [K15618]
* SPINT1 (136118739): Kunitz-type protease inhibitor 1 [K15619]
* MLF1 (136122369): myeloid leukemia factor 1 [K15622]
* SS18 (136132442): protein SSXT [K15623]
* SS18L1 (136134702): protein SSXT [K15623]
* 136142102: protein SSX [K15624]
* NUPR1 (136135466): nuclear protein 1 [K15626]
* ASPSCR1 (136138518): tether containing UBX domain for GLUT4 [K15627]
* BIRC3 (136126497): baculoviral IAP repeat-containing protein 2/3 [K16060]
* BIRC2 (136126532): baculoviral IAP repeat-containing protein 2/3 [K16060]
* HOXA10 (136128177): homrobox protein Hox-A10 [K17443]
* ID2 (136133991): DNA-binding protein inhibitor ID2 [K17693]
* DUSP6 (136130904): dual specificity protein phosphatase 6 [K21946; EC 3.1.3.16, 3.1.3.48]
* HOXA9 (136128176): homeobox protein Hox-A9 [K21950]
* HOXA11 (136128272): homeobox protein Hox-A11 [K21951]
* BCL11B (136118075): B-cell lymphoma/leukemia 11B [K22046]

This pathway is Transcriptional misregulation in cancer - Phocoena phocoena (harbor porpoise).
KEGG pathway pphc05202
Class: Human Diseases > Cancer: overview
